A KEGG organism pathway
Organism: Aspergillus luchuensis (Eukaryotes > Fungi > Ascomycetes > Eurotiomycetes)
Projected from a reference pathway through KEGG orthologs, so not all of it need apply to this organism.

Reaction sequence 1 (genes listed for only part of it):
(1) L-Tryptophan => L-Formylkynurenine. L-Tryptophan + Oxygen <=> L-Formylkynurenine (R00678, EC 1.13.11.52). Catalysed by indoleamine 2,3-dioxygenase: AKAW2_40495S, AKAW2_81033S, AKAW2_30285A.
(2) L-Formylkynurenine => L-Kynurenine. Reaction R01959. No gene is listed for this step.
(3) L-Kynurenine => 3-Hydroxy-L-kynurenine. L-Kynurenine + Oxygen + NADPH + H+ <=> 3-Hydroxy-L-kynurenine + NADP+ + H2O (R01960, EC 1.14.13.9). Catalysed by kynurenine 3-monooxygenase: BNA4_1 (AKAW2_11381S), BNA4_2 (AKAW2_11947A), BNA4_3 (AKAW2_20907A).
(4) 3-Hydroxy-L-kynurenine => 3-Hydroxyanthranilate. 3-Hydroxy-L-kynurenine + H2O <=> 3-Hydroxyanthranilate + L-Alanine (R02668, EC 3.7.1.3). Catalysed by kynureninase: BNA5_2 (AKAW2_70393S), BNA5_1 (AKAW2_30286S).
(5) 3-Hydroxyanthranilate => 2-Amino-3-carboxymuconate semialdehyde. 3-Hydroxyanthranilate + Oxygen <=> 2-Amino-3-carboxymuconate semialdehyde (R02665, EC 1.13.11.6). Catalysed by 3-hydroxyanthranilate 3,4-dioxygenase: BNA1 (AKAW2_70653A).
(6) 2-Amino-3-carboxymuconate semialdehyde => 2-Aminomuconate semialdehyde. Reaction R04323. No gene is listed for this step.
(7) 2-Aminomuconate semialdehyde => 2-Aminomuconate. Reaction R03889. No gene is listed for this step.

Further reactions:
5-Hydroxy-L-tryptophan => Serotonin. 5-Hydroxy-L-tryptophan <=> Serotonin + CO2 (R02701, EC 4.1.1.28). Catalysed by aromatic-L-amino-acid/L-tryptophan decarboxylase: AKAW2_20388S.
L-Tryptophan => Tryptamine. L-Tryptophan <=> Tryptamine + CO2 (R00685, EC 4.1.1.105, 4.1.1.28). Catalysed by aromatic-L-amino-acid/L-tryptophan decarboxylase: AKAW2_20388S.
3-Hydroxyanthranilate => Cinnavalininate. 2 3-Hydroxyanthranilate + 4 Oxygen <=> Cinnavalininate + 2 Superoxide + 2 Hydrogen peroxide + 2 H+ (R02670, EC 1.11.1.21, 1.11.1.6). Catalysed by catalase: AKAW2_40364A, CAT1 (AKAW2_40761A), AKAW2_41326A, AKAW2_50937A, AKAW2_51713A, AKAW2_61382S, AKAW2_20348A, AKAW2_20371A, CTA1 (AKAW2_21387S); catalase-peroxidase: AKAW2_20372S.
Indole-3-acetaldehyde => Indole-3-acetate. Indole-3-acetaldehyde + NAD+ + H2O <=> Indole-3-acetate + NADH + H+ (R02678, EC 1.2.1.3). Catalysed by aldehyde dehydrogenase (NAD+): AKAW2_31185A, ALD2 (AKAW2_51364S), AKAW2_52048A, AKAW2_71000A, AKAW2_12053S, ALD5 (AKAW2_30361S).
(Indol-3-yl)acetamide => Indole-3-acetate. (Indol-3-yl)acetamide + H2O <=> Indole-3-acetate + Ammonia (R03096, EC 3.5.1.4). Catalysed by amidase: AMD2_1 (AKAW2_40084A), AKAW2_40438A, AKAW2_40759A, AKAW2_41092S, AKAW2_50952S, AKAW2_51721A, AKAW2_60656S, AKAW2_70593A, AMD2_2 (AKAW2_80278S), AKAW2_11796S, AKAW2_21586S, AKAW2_10027S.
3-Indoleacetonitrile => Indole-3-acetate. 3-Indoleacetonitrile + 2 H2O <=> Indole-3-acetate + Ammonia (R03093, EC 3.5.5.1). Catalysed by nitrilase: NIT2_2 (AKAW2_31391S), NIT1_1 (AKAW2_40171S), AKAW2_51526A, AKAW2_51715A, NIT1_2 (AKAW2_52056S), AKAW2_70042A, AKAW2_81088S, AKAW2_30082A.
L-Formylkynurenine => Formylanthranilate. L-Formylkynurenine + H2O <=> Formylanthranilate + L-Alanine (R03936, EC 3.7.1.3). Catalysed by kynureninase: BNA5_2, BNA5_1.
L-Kynurenine => Anthranilate. L-Kynurenine + H2O <=> Anthranilate + L-Alanine (R00987, EC 3.7.1.3). Catalysed by kynureninase: BNA5_2, BNA5_1.
L-Kynurenine => 4-(2-Aminophenyl)-2,4-dioxobutanoate. L-Kynurenine + 2-Oxoglutarate <=> 4-(2-Aminophenyl)-2,4-dioxobutanoate + L-Glutamate (R01956, EC 2.6.1.7). Catalysed by kynurenine aminotransferase: AKAW2_51517A, AKAW2_10863S.
3-Hydroxy-L-kynurenine => 4-(2-Amino-3-hydroxyphenyl)-2,4-dioxobutanoate. 3-Hydroxy-L-kynurenine + 2-Oxoglutarate <=> 4-(2-Amino-3-hydroxyphenyl)-2,4-dioxobutanoate + L-Glutamate (R04171, EC 2.6.1.7). Catalysed by kynurenine aminotransferase: AKAW2_51517A, AKAW2_10863S.
3-Hydroxykynurenamine => 4,8-Dihydroxyquinoline. 3-Hydroxykynurenamine + Oxygen <=> 4,8-Dihydroxyquinoline + Ammonia + Hydrogen peroxide (R04907, EC 1.4.3.4). Catalysed by monoamine oxidase: AKAW2_50651S, AKAW2_60912A, AKAW2_61322S, AKAW2_20373S.
2-Oxoadipate => Glutaryl-CoA. 2-Oxoadipate + CoA + NAD+ <=> Glutaryl-CoA + CO2 + NADH + H+ (R01933, EC 1.2.1.-). Catalysed by dihydrolipoyl dehydrogenase: LPD1 (AKAW2_11561S); 2-oxoglutarate dehydrogenase E2 component (dihydrolipoamide succinyltransferase): KGD2_2 (AKAW2_52001S), KGD2_1 (AKAW2_80968A).
Glutaryl-CoA => Crotonoyl-CoA. Glutaryl-CoA + Electron-transferring flavoprotein <=> Crotonoyl-CoA + Reduced electron-transferring flavoprotein + CO2 (R02488, EC 1.3.8.6). Catalysed by glutaryl-CoA dehydrogenase: AKAW2_80902S.
Crotonoyl-CoA => (S)-3-Hydroxybutanoyl-CoA. (S)-3-Hydroxybutanoyl-CoA <=> Crotonoyl-CoA + H2O (R03026, EC 4.2.1.17). Catalysed by enoyl-CoA hydratase: AKAW2_21382S.
(S)-3-Hydroxybutanoyl-CoA => Acetoacetyl-CoA. (S)-3-Hydroxybutanoyl-CoA + NAD+ <=> Acetoacetyl-CoA + NADH + H+ (R01975, EC 1.1.1.35). Catalysed by 3-hydroxyacyl-CoA dehydrogenase: AKAW2_50047A, AKAW2_60463A.
Acetoacetyl-CoA => Acetyl-CoA. 2 Acetyl-CoA <=> CoA + Acetoacetyl-CoA (R00238, EC 2.3.1.9). Catalysed by acetyl-CoA C-acetyltransferase: AKAW2_50735S, ERG10 (AKAW2_70734A).
5-Hydroxy-L-tryptophan => 5-Hydroxy-N-formylkynurenine. 5-Hydroxy-L-tryptophan + Oxygen <=> 5-Hydroxy-N-formylkynurenine (R02702, EC 1.13.11.52). Catalysed by indoleamine 2,3-dioxygenase: AKAW2_40495S, AKAW2_81033S, AKAW2_30285A.
5-Hydroxykynurenine => 5-Hydroxykynurenamine. 5-Hydroxykynurenamine + CO2 <=> 5-Hydroxykynurenine (R04909, EC 4.1.1.28). Catalysed by aromatic-L-amino-acid/L-tryptophan decarboxylase: AKAW2_20388S.
5-Hydroxykynurenamine => 4,6-Dihydroxyquinoline. 5-Hydroxykynurenamine + H2O + Oxygen <=> 4,6-Dihydroxyquinoline + Ammonia + Hydrogen peroxide + H2O (R04908, EC 1.4.3.4). Catalysed by monoamine oxidase: AKAW2_50651S, AKAW2_60912A, AKAW2_61322S, AKAW2_20373S.
Serotonin => 5-Hydroxyindoleacetaldehyde. Serotonin + H2O + Oxygen <=> 5-Hydroxyindoleacetaldehyde + Ammonia + Hydrogen peroxide (R02908, EC 1.4.3.4). Catalysed by monoamine oxidase: AKAW2_50651S, AKAW2_60912A, AKAW2_61322S, AKAW2_20373S.
5-Hydroxyindoleacetaldehyde => 5-Hydroxyindoleacetate. 5-Hydroxyindoleacetaldehyde + NAD+ + H2O <=> 5-Hydroxyindoleacetate + H+ + NADH (R04903, EC 1.2.1.3). Catalysed by aldehyde dehydrogenase (NAD+): AKAW2_31185A, ALD2, AKAW2_52048A, AKAW2_71000A, AKAW2_12053S, ALD5.
Serotonin => Formyl-5-hydroxykynurenamine. Serotonin + Oxygen <=> Formyl-5-hydroxykynurenamine (R02909, EC 1.13.11.52). Catalysed by indoleamine 2,3-dioxygenase: AKAW2_40495S, AKAW2_81033S, AKAW2_30285A.
Melatonin => Formyl-N-acetyl-5-methoxykynurenamine. Melatonin + Oxygen <=> Formyl-N-acetyl-5-methoxykynurenamine (R03628, EC 1.13.11.52). Catalysed by indoleamine 2,3-dioxygenase: AKAW2_40495S, AKAW2_81033S, AKAW2_30285A.
Melatonin => 6-Hydroxymelatonin. Melatonin + [Reduced NADPH---hemoprotein reductase] + Oxygen <=> 6-Hydroxymelatonin + [Oxidized NADPH---hemoprotein reductase] + H2O (R03629, EC 1.14.14.1). Catalysed by cytochrome P450 / NADPH-cytochrome P450 reductase: AKAW2_40450A, AKAW2_70246A.
Tryptamine => Indole-3-acetaldehyde. Tryptamine + H2O + Oxygen <=> Indole-3-acetaldehyde + Ammonia + Hydrogen peroxide (R02173, EC 1.4.3.4). Catalysed by monoamine oxidase: AKAW2_50651S, AKAW2_60912A, AKAW2_61322S, AKAW2_20373S.

Other genes on the map:
ARO8_1 (AKAW2_21160S): aromatic/aminoadipate aminotransferase 1 [K00838; EC 2.6.1.57, 2.6.1.39, 2.6.1.27, 2.6.1.5]
AKAW2_21604S: uncharacterized protein [K00838; EC 2.6.1.57, 2.6.1.39, 2.6.1.27, 2.6.1.5]

The pathway described above: Tryptophan metabolism - Aspergillus luchuensis
KEGG pathway aluc00380
Class: Metabolism > Amino acid metabolism
